Pathway: Nucleotide excision repair - Dickeya dianthicola
KEGG pathway ddq03420
Organism: Dickeya dianthicola (Prokaryotes > Bacteria > Enterobacteria > Dickeya)
Genes are placed on KEGG's reference pathway by orthology. The organism may not use every step.
Class: Genetic Information Processing > Replication and repair

Nucleotide excision repair (NER) is a mechanism to recognize and repair bulky DNA damage caused by compounds, environmental carcinogens, and exposure to UV-light. In humans hereditary defects in the NER pathway are linked to at least three diseases: xeroderma pigmentosum (XP), Cockayne syndrome (CS), and trichothiodystrophy (TTD). The repair of damaged DNA involves at least 30 polypeptides within two different sub-pathways of NER known as transcription-coupled repair (TCR-NER) and global genome repair (GGR-NER). TCR refers to the expedited repair of lesions located in the actively transcribed strand of genes by RNA polymerase II (RNAP II). In GGR-NER the first step of damage recognition involves XPC-hHR23B complex together with XPE complex (in prokaryotes, uvrAB complex). The following steps of GGR-NER and TCR-NER are similar.

Genes
  DDI_4211: DNA polymerase I [K02335; EC 2.7.7.7]
  DDI_3971: ATP-dependent DNA helicase UvrD/PcrA/SRS2 [K03657; EC 5.6.2.4]
  DDI_3471: excinuclease ABC subunit A [K03701]
  DDI_1497: excinuclease ABC subunit B [K03702]
  DDI_2635: excinuclease ABC subunit C [K03703]
  DDI_2476: transcription-repair coupling factor (superfamily II helicase) [K03723; EC 5.6.2.4]
